Exchange and demand reactions in Anaerococcus nagyae
Subsystem of 1755241.3 (emmamglass/ProbioticsAndWomensHealth), a genome-scale metabolic model of Anaerococcus nagyae. It holds 52 reactions.

Boundary reactions, extracellular, both ways: Nitrate; L-Valine; PAN; L-Tryptophan; L-Phenylalanine; Deoxycytidine; L-Histidine; L-Proline; Citrulline; Folate; L-Methionine; L-Cysteine; Phosphate; methanesulfonate; Thyminose; Thiamin; Nicotinamide; Cl-; L-Leucine; Co2+; L-Tyrosine; Inosine; Adenosine; K+; Riboflavin; BIOT; Trithionate; Mn2+; Fe2+; Mg; Pyridoxol; Na+; H2CO3; Ca2+; H+; Nitrite; H2O; D-glucose-6-phosphate; Menaquinol 8; L-Alanine; L-Arginine; L-Asparagine; L-Aspartate; L-Glutamine; L-Glutamate; Glycine; L-Isoleucine; L-Lysine; L-Serine; L-Threonine; D-Glucose.

Boundary reactions, cytosol, leaves the system: Biomass.